Methylglyoxal Metabolism in Staphylococcus simiae CCM 7213
Subsystem of EMBL GEMs Staphylococcus simiae CCM 7213, a genome-scale metabolic model of Staphylococcus simiae CCM 7213. It holds 5 reactions and 5 genes.
The model file names no subsystems; reactions are grouped by the subsystem or pathway that their identifiers have in BiGG, VMH, KEGG or MetaCyc, so a group may be only a fragment of its pathway.

- H2O + (R)-S-Lactoylglutathione -> Reduced glutathione + H+ + D-Lactate in the cytosol. Hydroxyacylglutathione hydrolase (EC 3.1.2.6), encoded by WP_002464339.1.
- H+ + D-Lactaldehyde + NADH <-> (R)-Propane-1,2-diol + NAD+ in the cytosol. Lacaldehyde reductase (R-propane-1,2-diol forming) (EC 1.1.1.77), no gene assigned.
- Dihydroxyacetone phosphate -> Methylglyoxal + Phosphate in the cytosol. Methylglyoxal synthase (EC 4.2.3.3), encoded by WP_002461875.1 (can also be spontaneous).
- H+ + Methylglyoxal + NADPH -> Acetol + NADP+ in the cytosol. Aldose reductase (methylglyoxal) (EC 1.1.1.-), encoded by WP_002462150.1 or WP_002464906.1.
- H+ + Methylglyoxal + NADPH -> L-Lactaldehyde + NADP+ in the cytosol. L-Lactaldehyde:NADP+ 1-oxidoreductase (EC 1.2.1.49), encoded by WP_002464530.1.